Organism: Aquilegia oxysepala
Source: MapMan bin assignment (PLAZA 5.0)

Ornithine aminotransferase (1):
Aqoxy1G01679

MapMan bin: Amino acid metabolism > biosynthesis > glutamate family > glutamate-derived amino acids > proline > alternative pathway
Identifier: 4.1.1.1.4.2
Parent bin: Amino acid metabolism > biosynthesis > glutamate family > glutamate-derived amino acids > proline
Child terms with annotated genes: Amino acid metabolism > biosynthesis > glutamate family > glutamate-derived amino acids > proline > alternative pathway > ornithine aminotransferase (1)
